NAD(+) biosynthesis in Pedobacter petrophilus

Class: Cofactor biosynthesis. Proteins placed by automatic annotation (unreviewed entries).

Sub-pathway: iminoaspartate from L-aspartate (oxidase route)
Step 1 of 1: L-aspartate oxidase (EC 1.4.3.16). Genes: nadB (GJU39_22115, A0A7K0G4N5)
  L-aspartate + O2 = iminosuccinate + H2O2 [RHEA:25876]

Sub-pathway: quinolinate from L-kynurenine
Step 2 of 3: kynureninase (EC 3.7.1.3). Genes: kynU (GJU39_07965, A0A7K0FWN6)
  3-hydroxy-L-kynurenine + H2O = 3-hydroxyanthranilate + L-alanine + H(+) [RHEA:25143]
  L-kynurenine + H2O = anthranilate + L-alanine + H(+) [RHEA:16813]

Sub-pathway: quinolinate from iminoaspartate
Step 1 of 1: quinolinate synthase (EC 2.5.1.72). Genes: nadA (GJU39_22110, A0A7K0G5Z6)
  iminosuccinate + dihydroxyacetone phosphate = quinolinate + phosphate + 2 H2O + H(+) [RHEA:25888]

Sub-pathway: nicotinate D-ribonucleotide from quinolinate
Step 1 of 1: nicotinate-nucleotide diphosphorylase (carboxylating) (EC 2.4.2.19). Genes: nadC (GJU39_18360, A0A7K0G4X8)
  nicotinate beta-D-ribonucleotide + CO2 + diphosphate = quinolinate + 5-phospho-alpha-D-ribose 1-diphosphate + 2 H(+) [RHEA:12733]

Sub-pathway: deamido-NAD(+) from nicotinate D-ribonucleotide
Step 1 of 1: nicotinate-nucleotide adenylyltransferase (EC 2.7.7.18). Genes: nadD (GJU39_13955, A0A7K0G0G0)
  nicotinate beta-D-ribonucleotide + ATP + H(+) = deamido-NAD(+) + diphosphate [RHEA:22860]

Sub-pathway: NAD(+) from deamido-NAD(+) (L-Gln route)
Step 1 of 1: NAD(+) synthase (glutamine-hydrolyzing) (EC 6.3.5.1). Genes: nadE (GJU39_03135, A0A7K0FUJ4)
  deamido-NAD(+) + L-glutamine + ATP + H2O = L-glutamate + AMP + diphosphate + NAD(+) + H(+) [RHEA:24384]
